N(7)-methylguanine-tRNA biosynthesis in Aestuariibaculum sediminum

Class: tRNA modification. Proteins placed by automatic annotation (unreviewed entries).

Member: tRNA (guanine(46)-N(7))-methyltransferase (EC 2.1.1.33). Genes: trmB (ICJ83_02180, A0A8J6Q1A6)
  guanosine(46) in tRNA + S-adenosyl-L-methionine = N(7)-methylguanosine(46) in tRNA + S-adenosyl-L-homocysteine [RHEA:42708]
